Organism: Ichthyophthirius multifiliis. Proteins placed by automatic annotation (unreviewed entries).

Other members. Genes: IMG5_172930 (G0R1U8)

Pathway: UMP biosynthesis via salvage pathway (pyrimidine metabolism) in Ichthyophthirius multifiliis.
